Organism: Phyllostachys edulis
Source: MapMan bin assignment (PLAZA 5.0)

Genes assigned to this bin (1):
- PH02Gene32286

MapMan bin: Cell cycle organisation > mitosis and meiosis > meiotic recombination > DNA strand exchange > HOP2-MND1 presynaptic filament stabilization complex > component MND1
Identifier: 13.3.5.4.5.1
Parent bin: Cell cycle organisation > mitosis and meiosis > meiotic recombination > DNA strand exchange > HOP2-MND1 presynaptic filament stabilization complex
